# Vitamin B6 metabolism - Methylocystis iwaonis
KEGG pathway miwa00750
Organism: Methylocystis iwaonis (Prokaryotes > Bacteria > Alphaproteobacteria > Methylocystis)
The steps and any description are KEGG's general ones. This genome's genes are matched to them by orthology.
Class: Metabolism > Metabolism of cofactors and vitamins

[Pyridoxal phosphate biosynthesis, erythrose-4P => pyridoxal-P (module M00124, partly present)]
1. D-Erythrose 4-phosphate <=> 4-Phospho-D-erythronate. Reaction R01825. No gene is listed for this step.
2. 4-Phospho-D-erythronate <=> 2-Oxo-3-hydroxy-4-phosphobutanoate. Reaction R04210. No gene is listed for this step.
3. 2-Oxo-3-hydroxy-4-phosphobutanoate <=> O-Phospho-4-hydroxy-L-threonine. O-Phospho-4-hydroxy-L-threonine + 2-Oxoglutarate <=> 2-Oxo-3-hydroxy-4-phosphobutanoate + L-Glutamate (R05085, EC 2.6.1.52). Catalysed by phosphoserine aminotransferase: SS37A_02600.
4. O-Phospho-4-hydroxy-L-threonine => 2-Amino-3-oxo-4-phosphonooxybutyrate. O-Phospho-4-hydroxy-L-threonine + NAD+ <=> 2-Amino-3-oxo-4-phosphonooxybutyrate + NADH + H+ (R05681, EC 1.1.1.262). Catalysed by 4-hydroxythreonine-4-phosphate dehydrogenase: pdxA (SS37A_02220).
5. 2-Amino-3-oxo-4-phosphonooxybutyrate => 3-Amino-2-oxopropyl phosphate. 2-Amino-3-oxo-4-phosphonooxybutyrate <=> 3-Amino-2-oxopropyl phosphate + CO2 (R07406, EC 1.1.1.262). Catalysed by 4-hydroxythreonine-4-phosphate dehydrogenase: pdxA.
6. 3-Amino-2-oxopropyl phosphate => Pyridoxine phosphate. 3-Amino-2-oxopropyl phosphate + 1-Deoxy-D-xylulose 5-phosphate <=> Pyridoxine phosphate + Orthophosphate + 2 H2O (R05838, EC 2.6.99.2). Catalysed by pyridoxine 5-phosphate synthase: pdxJ (SS37A_28340).
7. Pyridoxine phosphate => Pyridoxal phosphate. Pyridoxine phosphate + Oxygen <=> Hydrogen peroxide + Pyridoxal phosphate (R00278, EC 1.4.3.5). Catalysed by pyridoxamine 5'-phosphate oxidase: pdxH (SS37A_01180).

[Further reactions]
  O-Phospho-4-hydroxy-L-threonine => 4-Hydroxy-L-threonine. O-Phospho-4-hydroxy-L-threonine + H2O <=> 4-Hydroxy-L-threonine + Orthophosphate (R05086, EC 4.2.3.1). Catalysed by threonine synthase: SS37A_08080.
  Pyridoxine <=> Pyridoxal. Pyridoxine + Oxygen <=> Pyridoxal + Hydrogen peroxide (R01711, EC 1.4.3.5). Catalysed by pyridoxamine 5'-phosphate oxidase: pdxH.
  Pyridoxamine phosphate => Pyridoxal phosphate. Pyridoxamine phosphate + H2O + Oxygen <=> Pyridoxal phosphate + Ammonia + Hydrogen peroxide (R00277, EC 1.4.3.5). Catalysed by pyridoxamine 5'-phosphate oxidase: pdxH.
  Pyridoxamine <=> Pyridoxal. Pyridoxamine + H2O + Oxygen <=> Pyridoxal + Ammonia + Hydrogen peroxide (R01710, EC 1.4.3.5). Catalysed by pyridoxamine 5'-phosphate oxidase: pdxH.
